Organism: Solanum tuberosum
Source: MapMan bin assignment (PLAZA 5.0)

Genes assigned to this bin (41):
LOC102594362, LOC102600080, LOC102586367, LOC102590737, PGSC0003DMG400043849, LOC102578769, LOC102581019, LOC102588348, LOC102598674, LOC102590180, LOC102590271, LOC102580124, LOC102595733, LOC102578479, LOC102596234, LOC102600016, LOC102596190, PGSC0003DMG401024331, LOC102605825, LOC102581071, PGSC0003DMG400024054, PGSC0003DMG400003556, LOC102603595, PGSC0003DMG400005394, LOC102595521,
LOC102597110, LOC102585253, LOC102588813, LOC107063367, LOC102603031, PGSC0003DMG400045292, LOC102595615, LOC102606216, LOC102602582, LOC102580787, PGSC0003DMG400046840, PGSC0003DMG400003555, LOC102594190, LOC102593039, PGSC0003DMG400030758, LOC102593128

MapMan bin: RNA biosynthesis > transcriptional regulation > transcription factor (C3H-ZF)
Identifier: 15.5.16
Parent bin: RNA biosynthesis > transcriptional regulation
